Organism: Parvularcula bermudensis HTCC2503, genome GCF_000152825.2 (Alphaproteobacteria); 3 of 10 orthologous groups of one pathway present.

- AcoB, Pyruvate/2-oxoglutarate/acetoin dehydrogenase complex, dehydrogenase (E1) component, beta subunit (COG0022; EC 1.2.4.1): PB2503_RS08315 (WP_013300796.1, 473 aa)
  N(6)-[(R)-lipoyl]-L-lysyl-[protein] + pyruvate + H(+) = N(6)-[(R)-S(8)-acetyldihydrolipoyl]-L-lysyl-[protein] + CO2
- AceF, Pyruvate/2-oxoglutarate dehydrogenase complex, dihydrolipoamide acyltransferase (E2) component (COG0508; EC 2.3.1.12): PB2503_RS08315 (WP_013300796.1, 473 aa), PB2503_RS08330 (WP_013300799.1, 461 aa), PB2503_RS09515 (WP_013301039.1, 512 aa)
  N(6)-[(R)-dihydrolipoyl]-L-lysyl-[protein] + acetyl-CoA = N(6)-[(R)-S(8)-acetyldihydrolipoyl]-L-lysyl-[protein] + CoA
- AcoA, TPP-dependent pyruvate or acetoin dehydrogenase subunit alpha (COG1071; EC 1.2.4.1): PB2503_RS08355 (WP_013300804.1, 327 aa)
  N(6)-[(R)-lipoyl]-L-lysyl-[protein] + pyruvate + H(+) = N(6)-[(R)-S(8)-acetyldihydrolipoyl]-L-lysyl-[protein] + CO2
Not found in this genome: PorA (COG0674), PorB (COG1013), PorG (COG1014), PorD (COG1144), PflD (COG1882), AceE (COG2609), PDC1 (COG3961)

Pathway or system: Pyruvate oxidation.
